EMBL GEMs Microbulbifer agarilyticus GP101, a genome-scale metabolic model of Microbulbifer agarilyticus GP101: subsystems with one or two reactions
The model file names no subsystems; reactions are grouped by the subsystem or pathway that their identifiers have in BiGG, VMH, KEGG or MetaCyc, so a group may be only a fragment of its pathway.

- H+ [periplasm] + 3 Hydroxyphenylacetic acid [periplasm] => H+ [cytosol] + 3 Hydroxyphenylacetic acid [cytosol]. HPA permease, encoded by WP_077404105.1.
- H+ + NADH + O2 + 3 Hydroxyphenylacetic acid => H2O + NAD+ + 3-4-Dihydroxyphenylacetate in the cytosol. HPA monooxygenase (EC 1.14.14.9), no gene assigned.
Subsystem: Aromatic Acid Breakdown

- CoA + 3-Oxoadipyl-CoA => Acetyl-CoA + Succinyl-CoA in the cytosol. 3-oxoadipyl-CoA thiolase (EC 2.3.1.174), no gene assigned.
Subsystem: Benzoate degradation

- 4-Aminobutanal + H2O + NADP+ => 4-Aminobutanoate + 2 H+ + NADPH in the cytosol. 4-Aminobutyraldehyde:NAD+ oxidoreductase (EC 1.2.1.3), encoded by WP_077400786.1.
Subsystem: Urea cycle and metabolism of amino groups

- Crotonoyl-CoA + H+ + NADH => Butanoyl-CoA + NAD+ in the cytosol. Acyl-CoA dehydrogenase (butanoyl-CoA) (EC 1.3.99.2), encoded by WP_077404083.1 or WP_077404756.1.
- H+ + Trans-Hex-2-enoyl-CoA + NADH => Hexanoyl-CoA (n-C6:0CoA) + NAD+ in the cytosol. Acyl-CoA dehydrogenase (hexanoyl-CoA) (EC 1.3.1.44), encoded by WP_077403572.1 or WP_077404083.1 or WP_077404756.1.
Subsystem: Fatty Acid Degradation

- CoA + H2O => 2 H+ + Pantetheine 4'-phosphate + Adenosine 3',5'-bisphosphate in the cytosol. Acyl Carrier Protein Synthase (EC 3.6.1.-), encoded by WP_077405555.1.
- D-4'-Phosphopantothenate + CTP + L-Cysteine => N-((R)-4-Phosphopantothenoyl)-L-cysteine + CDP + H+ + Phosphate in the cytosol. Phosphopantothenate-cysteine ligase (EC 6.3.2.5), encoded by WP_077408430.1.
Subsystem: Vitamins and Cofactor Biosynthesis

- ATP + CoA + Propionate (n-C3:0) => AMP + Propanoyl-CoA + Diphosphate in the cytosol. Acetyl-CoA synthase (propionate) (EC 6.2.1.17), encoded by WP_077405358.1.
- CoA + NAD+ + (S)-Methylmalonate semialdehyde => CO2 + NADH + Propanoyl-CoA in the cytosol. (S)-Methylmalonate semialdehyde:NAD+ oxidoreductase (CoA-propanoylating) (EC 1.2.1.27), encoded by WP_077400152.1 or WP_077404753.1.
Subsystem: Propanoate metabolism

- 5-amino-1-(5-phospho-D-ribosyl)imidazole + H2O => 4-Amino-5-hydroxymethyl-2-methylpyrimidine + Glycolaldehyde + 0.5 O2 + Phosphate in the cytosol. 4 amino 5 hydroxymethyl 2 methylpyrimidine synthetase, no gene assigned.
Subsystem: Coenzymes and prosthetic groups

- 5-amino-1-(5-phospho-D-ribosyl)imidazole + ATP + CO2 + H2O => 5-amino-1-(5-phospho-D-ribosyl)imidazole-4-carboxylate + ADP + 2 H+ + Phosphate in the cytosol. Phosphoribosylaminoimidazole carboxylase  ATP dependent, encoded by WP_077399103.1 and WP_077407937.1.
Subsystem: Purine metabolism (De novo)

- NAD+ + Dihydrolipoamide => H+ + NADH + Lipoamide in the cytosol. Pyruvate dehydrogenase (dihydrolipoamide dehydrogenase) reversible (EC 1.8.1.4), encoded by WP_077401722.1.
- 2-Oxoglutarate + H+ + Lipoamide <=> CO2 + S Succinyldihydrolipoamide in the cytosol. Oxoglutarate dehydrogenase (lipoamide) (EC 1.2.4.2), encoded by WP_077401716.1.
Subsystem: TCA cycle

- D-Glyceraldehyde + H+ + NADPH => Glycerol + NADP+ in the cytosol. Alcohol dehydrogenase  glycerol  NADP (EC 1.1.1.72), encoded by WP_077406110.1.
- D-Glyceraldehyde + H2O + NAD+ => (R)-Glycerate + 2 H+ + NADH in the cytosol. D-Glyceraldehyde dehydrogenase (EC 1.2.1.3), encoded by WP_077400786.1 or WP_077404738.1.
Subsystem: Glycerolipid metabolism

- Hydrogen peroxide + Methanol => Formaldehyde + 2 H2O in the cytosol. Peroxidase (multiple substrates) (EC 1.11.1.7), encoded by WP_077402129.1.
- Formaldehyde + H2O + NAD+ => Formate + 2 H+ + NADH in the cytosol. Aldehyde dehydrogenase  formaldehyde  NAD (EC 1.2.1.46), encoded by WP_077404738.1.
Subsystem: Redox Metabolism

- Aminoacetaldehyde + H2O + NAD+ => Glycine + 2 H+ + NADH in the cytosol. Aminoacetaldehyde oxidation, encoded by WP_077400786.1.
- 5 H+ + 3 NADPH + Sulfite => 3 H2O + Hydrogen sulfide + 3 NADP+ in the cytosol. Sulfite reductase (NADPH2) (EC 1.8.1.2), encoded by WP_077400766.1 and WP_077403801.1.
Subsystem: Sulfur metabolism

- Betaine aldehyde + H2O + NAD+ => Glycine betaine + 2 H+ + NADH in the cytosol. Betaine-aldehyde dehydrogenase (EC 1.2.1.8), encoded by WP_077408332.1.
- L-Serine => H+ + Pyruvate + Ammonia in the cytosol. SER AL (EC 4.3.1.19), encoded by WP_077400235.1.
Subsystem: Glycine, serine and threonine metabolism

- Betaine aldehyde + H2O + NADP+ => Glycine betaine + 2 H+ + NADPH in the cytosol. Betaine-aldehyde dehydrogenase (EC 1.2.1.8), encoded by WP_077408332.1.
- H2O + Choline sulfate => Choline + H+ + Sulfate in the cytosol. CHOLINE-SULFATASE-RXN (EC 3.1.6.6), encoded by WP_077402048.1.
Subsystem: Alternate Carbon and Nitrogen source, Amines and Polyamines Metabolism

- NAD+ + R R 2 3 Butanediol <=> H+ + NADH + R Acetoin in the cytosol. R R  butanediol dehydrogenase (EC 1.1.1.4), encoded by WP_077402170.1.
- CO2 + H2O <=> H+ + Bicarbonate in the cytosol. HCO3 equilibration reaction (EC 4.2.1.1), encoded by WP_077401807.1 or WP_077408313.1 (can also be spontaneous).
Subsystem: Butanoate metabolism

- Choline + NAD+ => Betaine aldehyde + H+ + NADH in the cytosol. Choline dehydrogenase (EC 1.1.1.1), encoded by WP_077405600.1.
- L-Alanine + Reduced glutathione => Cys-Gly + 5 L Glutamyl L alanine in the cytosol. G glutamyltransferase (EC 2.3.2.2), encoded by WP_077407730.1 and WP_077408083.1.
Subsystem: Other Amino Acid Metabolism

- ATP [cytosol] + H2O [cytosol] + Choline sulfate [periplasm] => ADP [cytosol] + H+ [cytosol] + Phosphate [cytosol] + Choline sulfate [cytosol]. Choline sulfate ABC transporter, no gene assigned.
Subsystem: Transport, ABC system

- 2 H2O + Cyanophycin (multi-Larginyl-poli [L--aspartic acid]) polimer (n+2) => L-Arginine + L-Aspartate + Cyanophycin (multi-Larginyl-poli [L--aspartic acid]) polimer (n) in the cytosol. Cyanophycinase, encoded by WP_077404385.1.
- L-Arginine + L-Aspartate + 2 ATP + Cyanophycin (multi-Larginyl-poli [L--aspartic acid]) polimer (n) => 2 ADP + 2 H+ + 2 Phosphate + Cyanophycin (multi-Larginyl-poli [L--aspartic acid]) polimer (n+2) in the cytosol. Cyanophycin sinthetase, encoded by WP_077401917.1.
Subsystem: cyanophycin metabolism

- 2-Dehydro-3-deoxy-D-gluconate [extracellular space] + H+ [extracellular space] <=> 2-Dehydro-3-deoxy-D-gluconate [cytosol] + H+ [cytosol]. 2-dehydro-3-deoxy-D-gluconate transport via proton symport, reversible, no gene assigned.
- H+ [extracellular space] + D-Sorbitol [extracellular space] => H+ [cytosol] + D-Sorbitol [cytosol]. D sorbitol transport in via proton symport, encoded by WP_077399419.1.
Subsystem: Secondary transporters

- ATP + Deoxyguanosine => ADP + DGMP + H+ in the cytosol. Deoxyguanosine kinase (EC 2.7.1.113, 2.7.1.145, 2.7.1.74), encoded by WP_077406073.1.
Subsystem: Purine metabolism

- GTP + 3 H2O => Formate + 2 H+ + Diphosphate + 2 5 Diamino 6 hydroxy 4 5 phosphoribosylamino pyrimidine in the cytosol. GTP cyclohydrolase II, encoded by WP_077400609.1 or WP_077408007.1.
- H+ + H2O + 2 5 Diamino 6 hydroxy 4 5 phosphoribosylamino pyrimidine => 5-Amino-6-(5'-phosphoribosylamino)uracil + Ammonium in the cytosol. Diaminohydroxyphosphoribosylaminopyrimidine deaminase, encoded by WP_077400601.1.
Subsystem: Riboflavin metabolism

- H+ + NADH + 6,7-Dihydrobiopterin => NAD+ + Tetrahydrobiopterin in the cytosol. 6,7-dihydropteridine reductase (EC 1.5.1.34), no gene assigned.
Subsystem: Tetrahydrobiopterin

- ATP + Deoxyinosine => ADP + DIMP in the cytosol. Deoxyinosine kinase, encoded by WP_077406073.1.
- 2 H2O + O2 + Urate => Allantoin + CO2 + Hydrogen peroxide in the cytosol. Uricase (EC 1.7.3.3), no gene assigned.
Subsystem: Nucleotides and nucleic acids

- H2O + 2-Methylprop-2-enoyl-CoA => (S)-3-Hydroxyisobutyryl-CoA in the cytosol. 3-hydroxyacyl-CoA dehydratase (3-hydroxyisobutyryl-CoA) (mitochondria) (EC 4.2.1.17), no gene assigned.
Subsystem: Valine, leucine and isoleucine degradation

- Formate + NAD+ => CO2 + NADH in the cytosol. Formate dehydrogenase (EC 1.2.1.2), encoded by WP_077403551.1 and WP_077403554.1.
Subsystem: Methane metabolism

- CO2 + H+ + Ferredoxin (reduced form 4:2) => Formate + Ferredoxin (oxidized form 4:2) in the cytosol. Formate Dehydrogenase(Ferredoxin dependent), encoded by WP_077404855.1.
Subsystem: Wood Ljungadhl Pathway

- 2 Flavodoxin semi oxidized + NADPH => 2 Flavodoxin reduced + H+ + NADP+ in the cytosol. Flavodoxin reductase (NADPH), encoded by (WP_077399247.1 and WP_077402325.1) or (WP_077399247.1 and WP_077404660.1).
Subsystem: Iron uptake and metabolism

- FAD [cytosol] + D-Gluconate [periplasm] <=> FADH2 [cytosol] + 2-Dehydro-D-gluconate [periplasm]. GADktpp (EC 1.1.99.3), encoded by WP_077407864.1 and WP_077407866.1.
Subsystem: Glycolysis

- 5 L Glutamyl L alanine => L-Alanine + 5-Oxoproline in the cytosol. GGLUCT2, no gene assigned.
Subsystem: Membrane Metabolism

- H2O + Tryptophanyl-beta-D-glucuronide => D-Glucuronate + H+ + L-Tryptophan in the cytosol. Beta-glucuronidase (tryptophanyl), no gene assigned.
- L-Tryptophan + UDP-D-glucuronate <=> UDP + Tryptophanyl-beta-D-glucuronide in the cytosol. Glucuronosyltransferase (tryptophanyl), no gene assigned.
Subsystem: Galactose metabolism

- 4-Aminobutanoate [cytosol] + L-Glutamate [extracellular space] <=> L-Glutamate [cytosol] + 4-Aminobutanoate [extracellular space]. 4-aminobutyrate/glutamate antiport, encoded by WP_077405169.1.
Subsystem: Putative Transporters

- Glycolate + O2 => Glyoxylate + Hydrogen peroxide in the cytosol. Glycolate oxidase (EC 1.1.3.15), encoded by WP_077406256.1 or (WP_077402253.1 and WP_077402256.1 and WP_077408112.1).
- Glyoxylate + H2O + NAD+ => 2 H+ + NADH + Oxalate in the cytosol. Glyoxylate oxidase, encoded by WP_077400786.1 or WP_077404738.1.
Subsystem: Glyoxylate and dicarboxylate metabolism

- 1124 H2O + Glycogen (n=1500 repeat units) (glc alpha 1,4/6 glc) => 750 D-Glucose + 375 Maltose in the extracellular space. Glycogen hydrolysis by samylases, encoded by WP_077406981.1.
Subsystem: Glycogen Metabolism

- 2 Reduced glutathione + Hydrogen peroxide => Oxidized glutathione + 2 H2O in the cytosol. Glutathione peridoxase (EC 1.11.1.9), encoded by WP_077406438.1.
- ATP + 2 H2O + 5-Oxoproline => ADP + L-Glutamate + H+ + Phosphate in the cytosol. 5-Oxoproline amidohydrolase (ATP-hydrolysing) (ir) (EC 3.5.2.9), no gene assigned.
Subsystem: Glutathione metabolism

- Hydroxymethylglutaryl CoA => Acetoacetate + Acetyl-CoA in the cytosol. Hydroxymethylglutaryl-CoA lyase (EC 4.1.3.4), encoded by WP_077404176.1 or WP_077407356.1.
Subsystem: Terpenoid backbone biosynthesis

- Potassium [cytosol] + H+ [extracellular space] => H+ [cytosol] + Potassium [extracellular space]. Potassium transport out via proton antiport, encoded by WP_077400191.1 or WP_077400194.1 or WP_077400197.1 or WP_077400200.1 or WP_077400206.1 or WP_077400209.1.
Subsystem: Channel-type facilitator

- 14 H2O + Laminarin (n=30 repeat units, beta -1,3 glc) => 15 Laminaribiose in the extracellular space. Laminarinase (extracellular), encoded by WP_077407022.1.
Subsystem: Laminarine Metabolism

- H2O + Maltose => 2 D-Glucose in the cytosol. Alpha glucosidase (EC 3.2.1.20), encoded by WP_077406889.1.
Subsystem: Starch and sucrose metabolism

- GTP + H+ + D-Mannose 1-phosphate => GDP-D-mannose + Diphosphate in the cytosol. Mannose 1 phosphate guanylyltransferase (EC 2.7.7.13), encoded by WP_077400103.1.
- NAD+ + D-Sorbitol => D-Fructose + H+ + NADH in the cytosol. D sorbitol dehydrogenase  D fructose producing (EC 1.1.1.15), encoded by WP_077402170.1.
Subsystem: Fructose and mannose metabolism

- 2-C-methyl-D-erythritol 2,4-cyclodiphosphate + H+ => 1-hydroxy-2-methyl-2-(E)-butenyl 4-diphosphate + H2O in the cytosol. 2C-methyl-D-erythritol 2,4 cyclodiphosphate dehydratase, encoded by WP_077405800.1.
Subsystem: Polyprenyl Metabolism

- H+ + NADPH + 0.5 O2 => H2O + NADP+ in the cytosol. Mehler reaction (EC 1.6.3.2), encoded by WP_077404173.1.
Subsystem: Photosynthesis

- H+ + Ammonia <=> Ammonium in the cytosol. Ammomnium proton dissociation, spontaneous (no gene).
Subsystem: Other

- ATP + H2O => ADP + H+ + Phosphate in the cytosol. Nucleoside-triphosphatase (ATP) (EC 3.6.4.9), encoded by WP_077399753.1 or WP_077400893.1 or WP_077401034.1.
- ATP + H2O => ADP + H+ + Phosphate in the cytosol. ATP maintenance requirement (EC 3.6.1.15, 3.6.1.3, 3.6.1.5), spontaneous (no gene).
Subsystem: Biomass and maintenance functions

- 2 H+ [cytosol] + Nitrate [cytosol] + Menaquinol 7 [cytosol] => H2O [cytosol] + Nitrite [cytosol] + 2 H+ [extracellular space] + Menaquinone 7 [cytosol]. Nitrate reductase, no gene assigned.
Subsystem: Membrane bioenergetics

- Nitrate + Reduced thioredoxin => H2O + Nitrite + Oxidized thioredoxin in the cytosol. NTRARz, encoded by WP_077405119.1.
Subsystem: Nitrite metabolism

- H+ + Pyruvate + Lipoamide => CO2 + S-Acetyldihydrolipoamide in the cytosol. Pyruvate dehydrogenase (lipoamide) (EC 1.2.4.1), encoded by WP_077406158.1.
- CoA + S-Acetyldihydrolipoamide <=> Acetyl-CoA + Dihydrolipoamide in the cytosol. Pyruvate dehydrogenase (dihydrolipoamide) reversible (EC 2.3.1.12), encoded by WP_077406155.1.
Subsystem: Gluconeogenesis

- O2 + L-Phenylalanine + Tetrahydrobiopterin => H2O + L-Tyrosine + 6,7-Dihydrobiopterin in the cytosol. L-Phenylalanine,tetrahydrobiopterin:oxygen oxidoreductase (4-hydroxylating) Phenylalanine, tyrosine and tryptophan biosynthesis EC:1.14.16.1, encoded by WP_077403816.1.
Subsystem: Homogentisate Pathway

- ATP + Diphosphate => ADP + Inorganic triphosphate in the cytosol. Polyphosphate kinase, encoded by WP_077406786.1 or WP_077407639.1.
- ATP + Phosphate => ADP + Diphosphate in the cytosol. Polyphosphate kinase, encoded by WP_077406786.1 or WP_077407639.1.
Subsystem: Respiration

- O2 + Pyridoxine => Hydrogen peroxide + Pyridoxal in the cytosol. Pyridoxine oxidase (EC 1.4.3.5), encoded by WP_077408257.1.
Subsystem: Vitamin B6 metabolism

- 2 Hydrogen peroxide + Pyridoxamine => 2 H2O + Ammonium + 0.5 O2 + Pyridoxal in the cytosol. Pyridoxal oxidase (EC 1.4.3.5), encoded by WP_077408257.1.
Subsystem: Pyridoxine Metabolism

- ATP + H+ + Sulfate => Adenosine 5'-phosphosulfate + Diphosphate in the cytosol. Sulfate adenylyltransferase (EC 2.7.7.4), encoded by WP_077408321.1.
Subsystem: Nucleotides

- D-Fructose 6-phosphate + UDPglucose => H+ + Sucrose 6-phosphate + UDP in the cytosol. Sucrose phosphate synthase (EC 2.4.1.14), encoded by WP_077399296.1.
- H2O + Sucrose 6-phosphate => Phosphate + Sucrose in the cytosol. Sucrose-phosphate phosphatase (EC 3.1.3.24), no gene assigned.
Subsystem: Glycogen and sucrose metabolism

- Pyruvate + L-Serine <=> L-Alanine + Hydroxypyruvate in the cytosol. Serine-pyruvate aminotransferase (EC 2.6.1.51), no gene assigned.
Subsystem: Alanine, aspartate and glutamate metabolism

- H+ + NADPH + Succinyl-CoA <=> CoA + NADP+ + Succinic semialdehyde in the cytosol. Succinyl-coA reductase (NADPH) (EC 1.2.1.76), encoded by WP_077404858.1.
Subsystem: Oxidoreduction of electron transfer metabolites

- Hydrogen peroxide + Reduced thioredoxin => 2 H2O + Oxidized thioredoxin in the cytosol. Hydrogen peroxide reductase (thioredoxin) (EC 1.11.1.16), encoded by WP_077399614.1 and WP_077403613.1.
Subsystem: Cofactor and Prosthetic Group Metabolism

- 2 H+ + H2O + Urea => CO2 + 2 Ammonium in the cytosol. Urease (EC 3.5.1.5), encoded by WP_077400481.1 and WP_077400484.1 and WP_077400488.1.
Subsystem: UREA CYCLE

- H2O + Xylan (12 backbone units, 3 glcur side chain) => Xylan (4 backbone units, 1 glcur side chain) + Xylan (8 backbone units, 2 glcur side chain) in the extracellular space. Xylanase (endo-acting) (extracellular), encoded by WP_077400910.1.
- H2O + Xylan (8 backbone units, 2 glcur side chain) => 2 Xylan (4 backbone units, 1 glcur side chain) in the extracellular space. Xylanase (endo-acting) (extracellular), encoded by WP_077400910.1.
Subsystem: Xylan Metabolism